AGORA2 Fusobacterium ulcerans 12 1B: Vitamin A metabolism
Organism: Fusobacterium ulcerans 12 1B
4 reactions and 8 genes.

reaction | equation | compartment | EC | gene rule | PMID
Retinol Dehydrogenase (All-Trans) | NAD+ + All-trans-Retinol <=> H+ + NADH + All-trans-Retinal | cytosol | 1.1.1.1, 1.1.1.105 | HMPREF0402_RS12145 or HMPREF0402_RS03125 or WP_008699199.1 or WP_008698064.1 or HMPREF0402_RS13675 | -
Retinol Isomerase (11-Cis) | All-trans-Retinol <=> 11-cis-retinol | cytosol | 5.2.1.7 | WP_008698154.1 | -
Long-Chain-Alcohol O-Fatty-Acyltransferase | Palmitoyl-CoA (n-C16:0CoA) + 11-cis-retinol <=> 11-Cis-Retinyl-Palmitate + CoA | cytosol | 2.3.1.75, 2.3.1.76, 2.3.1.135 | pta or HMPREF0402_RS09990 | -
Acyl-CoA:retinol O-acyltransferase | Acyl coenzyme A + All-trans-Retinol <=> Retinyl Ester + CoA + H+ | cytosol | - | pta or HMPREF0402_RS09990 | -